L-glutamate degradation via mesaconate pathway in Halomicrobium zhouii

Class: Amino-acid degradation. Proteins placed by automatic annotation (unreviewed entries).

Sub-pathway: acetate and pyruvate from L-glutamate
Step 1 of 4: methylaspartate mutase (EC 5.4.99.1). Genes: glmE (SAMN05216559_2352, A0A1I6LA81), glmS (SAMN05216559_2351, A0A1I6LAB2)
  (2S,3S)-3-methyl-L-aspartate = L-glutamate [RHEA:12857]
Step 2 of 4: methylaspartate ammonia-lyase (EC 4.3.1.2). Genes: SAMN05216559_2353 (A0A1I6LAF0)
  (2S,3S)-3-methyl-L-aspartate = mesaconate + NH4(+) [RHEA:12829]
